Citric Acid Cycle in Arthrobacter nitrophenolicus SJCon
Subsystem of EMBL GEMs Arthrobacter nitrophenolicus SJCon, a genome-scale metabolic model of Arthrobacter nitrophenolicus SJCon. It holds 8 reactions and 7 genes.
The model file names no subsystems; reactions are grouped by the subsystem or pathway that their identifiers have in BiGG, VMH, KEGG or MetaCyc, so a group may be only a fragment of its pathway.

reaction | equation | compartment | EC | gene rule | PMID
AKGDb: Oxoglutarate dehydrogenase (dihydrolipoamide S-succinyltransferase) | CoA + S Succinyldihydrolipoamide => Succinyl-CoA + Dihydrolipoamide | cytosol | 2.3.1.61 | WP_009358961.1 | -
SUCOAS: Succinyl-CoA synthetase (ADP-forming) | ATP + CoA + Succinate <=> ADP + Phosphate + Succinyl-CoA | cytosol | 6.2.1.5 | - | -
ICDHyr: Isocitrate dehydrogenase (NADP) | Isocitrate + NADP+ <=> 2-Oxoglutarate + CO2 + NADPH | cytosol | 1.1.1.42 | WP_009372962.1 | -
MDH: Malate dehydrogenase | L-Malate + NAD+ <=> H+ + NADH + Oxaloacetate | cytosol | 1.1.1.37 | WP_009359187.1 | -
CS: Citrate synthase | Acetyl-CoA + H2O + Oxaloacetate => Citrate + CoA + H+ | cytosol | 2.3.3.3 | WP_009356970.1 or WP_009358976.1 | -
CITL: Citrate lyase | Citrate => Acetate + Oxaloacetate | cytosol | 4.1.3.6 | WP_009357865.1 | -
MDH2: Malate dehydrogenase (ubiquinone 8 as acceptor) | L-Malate + Ubiquinone-8 => Oxaloacetate + Ubiquinol-8 | cytosol | - | WP_009356530.1 | -
MDH3: Malate dehydrogenase (menaquinone 8 as acceptor) | L-Malate + Menaquinone 8 => Menaquinol 8 + Oxaloacetate | cytosol | - | WP_009356530.1 | -